Organism: Drosophila erecta. Proteins placed by automatic annotation (unreviewed entries).

Other members. Genes: Dere\GG10220 (Dere_GG10220, B3N386), Dere\GG10232 (Dere_GG10232, B3N3B0), Dere\GG10427 (Dere_GG10427, B3N5U8), Dere\GG25268 (Dere_GG25268, B3N6X5), Dere\GG23957 (Dere_GG23957, B3N961), Dere\GG24825 (Dere_GG24825, B3N9F1), Dere\GG10187 (Dere_GG10187, B3NAE8), Dere\GG14111 (Dere_GG14111, B3NC92), Dere\GG15934 (Dere_GG15934, B3NDP1), Dere\GG13506 (Dere_GG13506, B3NDQ4), Dere\GG14313 (Dere_GG14313, B3NFS0), Dere\GG15170 (Dere_GG15170, B3NFZ5), Dere\GG13895 (Dere_GG13895, B3NGZ4), Dere\GG13624 (Dere_GG13624, B3NHT9), Dere\GG15899 (Dere_GG15899, B3NI21), Dere\GG13397 (Dere_GG13397, B3NIE9), Dere\GG13386 (Dere_GG13386, B3NIG9), Dere\GG13257 (Dere_GG13257, B3NIW4), Dere\GG20941 (Dere_GG20941, B3NKC0), Dere\GG21618 (Dere_GG21618, B3NL47), Dere\GG21150 (Dere_GG21150, B3NL58), Dere\GG21784 (Dere_GG21784, B3NLJ4), Dere\GG21801 (Dere_GG21801, B3NMJ6), Dere\GG21804 (Dere_GG21804, B3NMK5), Dere\GG20970 (Dere_GG20970, B3NMT4), Dere\GG22121 (Dere_GG22121, B3NMY4), Dere\GG20030 (Dere_GG20030, B3NPE3), Dere\GG22608 (Dere_GG22608, B3NS84), Dere\GG18319 (Dere_GG18319, B3NT55), Dere\GG18306 (Dere_GG18306, B3NT87), Dere\GG17901 (Dere_GG17901, B3NTH4), Dere\GG18622 (Dere_GG18622, B3NTW1), Dere\GG18284 (Dere_GG18284, B3NUI1), Dere\GG19425 (Dere_GG19425, B3NUW1), Dere\GG18212 (Dere_GG18212, B3NWA6), Dere\GG19259 (Dere_GG19259, B3NWE0), Dere\GG19286 (Dere_GG19286, B3NWI8), Dere\GG19371 (Dere_GG19371, B3NXJ8), Dere\GG19593 (Dere_GG19593, B3NXT0), Dere\GG19674 (Dere_GG19674, B3NY00), Dere\GG19690 (Dere_GG19690, B3NY26), Dere\GG19500 (Dere_GG19500, B3P177), Dere\GG17168 (Dere_GG17168, B3P1H7), Dere\GG11366 (Dere_GG11366, B3P269), Dere\GG17121 (Dere_GG17121, B3P4A9), Dere\GG12099 (Dere_GG12099, B3P5Y6), Dere\GG12805 (Dere_GG12805, B3P992), Dere\GG13585 (Dere_GG13585, Q8I1H9), Dere\GG26138 (Dere_GG26138, A0A0Q5U5M5), Dere\GG15931 (Dere_GG15931, A0A0Q5UK10), Dere\GG22511 (Dere_GG22511, A0A0Q5VN08)

Pathway: protein ubiquitination (protein modification) in Drosophila erecta.
